Organism: Thermococcus nautili. Proteins placed by automatic annotation (unreviewed entries).

Sub-pathway: isopentenyl diphosphate from (R)-mevalonate
Step 1 of 3: mevalonate kinase (EC 2.7.1.36). Genes: mvk (BD01_2226, W8PP67)
  (R)-mevalonate + ATP = (R)-5-phosphomevalonate + ADP + H(+) [RHEA:17065]

Pathway: isopentenyl diphosphate biosynthesis via mevalonate pathway (isoprenoid biosynthesis) in Thermococcus nautili.
